Organism: Scyliorhinus torazame. Proteins placed by automatic annotation (unreviewed entries).

Member: 3-demethylubiquinol 3-O-methyltransferase (EC 2.1.1.64); polyprenyldihydroxybenzoate methyltransferase (EC 2.1.1.114). Genes: COQ3 (scyTo_0012369, A0A401P7T5)
  a 3-demethylubiquinol + S-adenosyl-L-methionine = a ubiquinol + S-adenosyl-L-homocysteine + H(+) [RHEA:44380]
  a 3-demethylubiquinone + S-adenosyl-L-methionine = a ubiquinone + S-adenosyl-L-homocysteine [RHEA:81215]
  a 3,4-dihydroxy-5-(all-trans-polyprenyl)benzoate + S-adenosyl-L-methionine = a 4-hydroxy-3-methoxy-5-(all-trans-polyprenyl)benzoate + S-adenosyl-L-homocysteine + H(+) [RHEA:44452]
Member: 4-hydroxybenzoate polyprenyltransferase (EC 2.5.1.39). Genes: scyTo_0005066 (A0A401P1L6)
  all-trans-decaprenyl diphosphate + 4-hydroxybenzoate = 4-hydroxy-3-(all-trans-decaprenyl)benzoate + diphosphate [RHEA:44564]
  menadiol + (2E,6E,10E)-geranylgeranyl diphosphate = menaquinol-4 + diphosphate [RHEA:74083]
Member: 4-hydroxy-3-polyprenylbenzoate 5-hydroxylase (EC 1.14.15.45); 2-methoxy-6-polyprenylphenol 4-hydroxylase (EC 1.14.15.46). Genes: COQ6 (scyTo_0013325, A0A401NTX4)
  a 4-hydroxy-3-(all-trans-polyprenyl)benzoate + 2 reduced [2Fe-2S]-[ferredoxin] + O2 + 2 H(+) = a 3,4-dihydroxy-5-(all-trans-polyprenyl)benzoate + 2 oxidized [2Fe-2S]-[ferredoxin] + H2O [RHEA:81195]
  a 2-methoxy-6-(all-trans-polyprenyl)phenol + 2 reduced [2Fe-2S]-[ferredoxin] + O2 + 2 H(+) = a 2-methoxy-6-(all-trans-polyprenyl)benzene-1,4-diol + 2 oxidized [2Fe-2S]-[ferredoxin] + H2O [RHEA:81183]
Other members. Genes: scyTo_0020479 (A0A401PTP2), scyTo_0018617 (A0A401PZF9), scyTo_0023627 (A0A401QC93)

Pathway: ubiquinone biosynthesis (cofactor biosynthesis) in Scyliorhinus torazame.
